Cell cycle organisation > DNA replication > preinitiation > MCM replicative DNA helicase complex > associated component ETG1
Zea mays, MapMan bin assignment (PLAZA 5.0)

Identifier: 13.2.1.2.7
Parent bin: Cell cycle organisation > DNA replication > preinitiation > MCM replicative DNA helicase complex

Genes assigned to this bin (1):
- LOC100279308 (Mini-chromosome maintenance complex-binding protein)
